Organism: Actinomadura litoris. Proteins placed by automatic annotation (unreviewed entries).

Member: 6-carboxytetrahydropterin synthase (EC 4.1.2.50). Genes: GNZ18_06035 (A0A7K1KW26)
  7,8-dihydroneopterin 3'-triphosphate + H2O = 6-carboxy-5,6,7,8-tetrahydropterin + triphosphate + acetaldehyde + 2 H(+) [RHEA:27966]

Pathway: 7-cyano-7-deazaguanine biosynthesis (purine metabolism) in Actinomadura litoris.
